Organism: Microbacterium endophyticum. Proteins placed by automatic annotation (unreviewed entries).

Sub-pathway: UDP from UMP (UMPK route)
Step 1 of 1: UMP kinase (EC 2.7.4.22). Genes: pyrH (FHX49_000155, A0A7W4V132)
  UMP + ATP = UDP + ADP [RHEA:24400]

Sub-pathway: CTP from UDP
Step 2 of 2: CTP synthase (glutamine hydrolyzing) (EC 6.3.4.2). Genes: pyrG (FHX49_001681, A0A7W4V3B5)
  UTP + L-glutamine + ATP + H2O = CTP + L-glutamate + ADP + phosphate + 2 H(+) [RHEA:26426]
  UTP + NH4(+) + ATP = CTP + ADP + phosphate + 2 H(+) [RHEA:16597]
  L-glutamine + H2O = L-glutamate + NH4(+) [RHEA:15889]

Pathway: CTP biosynthesis via de novo pathway (pyrimidine metabolism) in Microbacterium endophyticum.
